One subsystem of Path2Models BMID000000141343, a genome-scale metabolic model of Delftia sp. (strain Cs1-4): 14 reactions and 62 genes.
The model assigns no subsystems; reactions are grouped by the KEGG pathway of their KEGG reaction, so a group may be only a fragment of its pathway. Arrows are two-way because the pipeline did not curate directions.

1. (S)-3-Hydroxybutanoyl-CoA hydro-lyase, EC 4.2.1.-, 4.2.1.116, 4.2.1.17, 4.2.1.55
   H2O + crotonoyl-CoA(4-) <-> (S)-3-hydroxybutanoyl-CoA(4-)  (intracellular)
   Genes: DelCs14_5001 or MetaCyc_GH2F_89_MONOMER or MetaCyc_GH2F_197_MONOMER or MetaCyc_GH2F_519_MONOMER or MetaCyc_GH2F_637_MONOMER or MetaCyc_GH2F_1753_MONOMER or MetaCyc_GH2F_2057_MONOMER or MetaCyc_GH2F_2064_MONOMER or MetaCyc_GH2F_2381_MONOMER or MetaCyc_GH2F_3100_MONOMER or MetaCyc_GH2F_3774_MONOMER or MetaCyc_GH2F_3777_MONOMER or MetaCyc_GH2F_4051_MONOMER or MetaCyc_GH2F_4061_MONOMER or MetaCyc_GH2F_4343_MONOMER or MetaCyc_GH2F_4961_MONOMER or MetaCyc_GH2F_5081_MONOMER or MetaCyc_GH2F_5197_MONOMER or MetaCyc_GH2F_5252_MONOMER or MetaCyc_GH2F_5401_MONOMER or MetaCyc_GH2F_5816_MONOMER
   KEGG R03026

2. (S)-3-Hydroxybutanoyl-CoA:NAD+ oxidoreductase, EC 1.1.1.157, 1.1.1.211, 1.1.1.35
   H(+) + NADH(2-) + acetoacetyl-CoA(4-) <-> (S)-3-hydroxybutanoyl-CoA(4-) + NAD(+)  (intracellular)
   Genes: DelCs14_3456 or DelCs14_5119 or DelCs14_5174 or DelCs14_0626 or DelCs14_3481 or DelCs14_5318
   KEGG R01975

3. 4-Trimethylammoniobutanal:NAD+ 1-oxidoreductase, EC 1.2.1.3, 1.2.1.47
   H2O + NAD(+) + 4-trimethylammoniobutanal <-> 2 H(+) + NADH(2-) + 4-(trimethylammonio)butanoate  (intracellular)
   Genes: DelCs14_0250 or DelCs14_0339 or DelCs14_0950 or DelCs14_1969
   KEGG R03283

4. Butanoyl-CoA:(acceptor) 2,3-oxidoreductase, EC 1.3.1.44, 1.3.8.1, 1.3.99.2
   H(+) + NADH(2-) + crotonoyl-CoA(4-) <-> butanoyl-CoA + NAD(+)  (intracellular)
   Genes: DelCs14_3454 or DelCs14_0201 or DelCs14_2027 or DelCs14_2335 or DelCs14_3126 or DelCs14_3484 or DelCs14_5831
   KEGG R01171

5. butanoyl-CoA:NADP+ 2,3-oxidoreductase, EC 1.3.1.86
   H(+) + crotonoyl-CoA(4-) + NADPH <-> butanoyl-CoA + NADP(+)  (intracellular)
   Genes: MetaCyc_GH2F_144_MONOMER or MetaCyc_GH2F_624_MONOMER or MetaCyc_GH2F_1651_MONOMER or MetaCyc_GH2F_2382_MONOMER or MetaCyc_GH2F_3178_MONOMER or MetaCyc_GH2F_4058_MONOMER
   KEGG R09738

6. L-lysine,NADPH:oxygen oxidoreductase (6-hydroxylating), EC 1.14.13.59
   H2O + N(6)-hydroxy-L-lysine zwitterion + NADP(+) <-> dioxygen + NADPH + L-lysinium(1+)  (intracellular)
   Genes: MetaCyc_GH2F_2150_MONOMER
   KEGG R00448

7. L-lysine carboxy-lyase (cadaverine-forming), EC 4.1.1.18
   H(+) + L-lysinium(1+) <-> CO(2) + cadaverine  (intracellular)
   Genes: MetaCyc_GH2F_3831_MONOMER
   KEGG R00462

8. 2-Oxoadipate:lipoamde 2-oxidoreductase(decarboxylating and acceptor-succinylating), EC 1.2.4.2
   2 H(+) + 2-oxoadipate(2-) + Enzyme N6-(lipoyl)lysine <-> CO(2) + [Dihydrolipoyllysine-residue succinyltransferase] S-glutaryldihydrolipoyllysine  (intracellular)
   Genes: DelCs14_3328
   KEGG R01940

9. Glutaryl-CoA:dihydrolipoamide S-succinyltransferase, EC 2.3.1.61
   dihydrolipoylprotein + glutaryl-CoA(5-) <-> CoA + [Dihydrolipoyllysine-residue succinyltransferase] S-glutaryldihydrolipoyllysine  (intracellular)
   Genes: DelCs14_3327
   KEGG R02571

10. Glutaryl-CoA:(acceptor) 2,3-oxidoreductase (decarboxylating), EC 1.3.8.6, 1.3.99.7
   CO(2) + crotonoyl-CoA(4-) + a reduced electron-transfer flavoprotein <-> Electron-transferring flavoprotein + glutaryl-CoA(5-)  (intracellular)
   Genes: DelCs14_4481
   KEGG R02488

11. N6-(L-1,3-Dicarboxypropyl)-L-lysine:NAD+ oxidoreductase, EC 1.5.1.9
   H2O + L-saccharopine + NAD(+) <-> H(+) + NADH(2-) + allysine zwitterion + L-glutamate  (intracellular)
   Genes: MetaCyc_GH2F_2430_MONOMER or MetaCyc_GH2F_489_MONOMER
   KEGG R02313

12. L-2-aminoadipate:2-oxoglutarate aminotransferase, EC 2.6.1.39
   2-oxoglutarate + L-2-aminoadipate <-> 2-oxoadipate(2-) + L-glutamate  (intracellular)
   Genes: DelCs14_0538
   KEGG R01939

13. Acetyl-CoA:acetyl-CoA C-acetyltransferase, EC 2.3.1.16, 2.3.1.9
   CoA + acetoacetyl-CoA(4-) <-> 2 acetyl-CoA(4-)  (intracellular)
   Genes: DelCs14_0027 or DelCs14_0195 or DelCs14_0604 or DelCs14_2037 or DelCs14_2207 or DelCs14_3198 or DelCs14_3455 or DelCs14_3717 or DelCs14_5118
   KEGG R00238

14. Acetyl-CoA:N6-hydroxy-L-lysine 6-acetyltransferase, EC 2.3.1.102
   CoA + N(6)-acetyl-N(6)-hydroxy-L-lysine zwitterion <-> acetyl-CoA(4-) + N(6)-hydroxy-L-lysine zwitterion  (intracellular)
   Genes: MetaCyc_GH2F_2151_MONOMER
   KEGG R03168

Subsystem: Lysine degradation